One subsystem of AGORA2 Lactobacillus delbrueckii subsp lactis DSM 20072, a genome-scale metabolic model of Lactobacillus delbrueckii subsp lactis DSM 20072, version 2.01: 60 reactions and 8 genes.
Reactions are grouped by the subsystem they have in other AGORA2 strains.

1. 12-methyl-3-hydroxy-tetra-decanoyl-ACP hydro-lyase, EC 4.2.1.59
   12-methyl-3-hydroxy-tetra-decanoyl-ACP → 12-methyl-trans-tetra-dec-2-enoyl-ACP + H2O  (cytoplasm)
   Genes: HMPREF5505_RS09270 or HMPREF5505_RS03065

2. 12-methyl-trans-tetra-dec-2-enoyl-ACPNAD+ oxidoreductase (A-specific), EC 1.3.1.9
   12-methyl-trans-tetra-dec-2-enoyl-ACP + H+ + NADH → 12-methyl-tetra-decanoyl-ACP + NAD+  (cytoplasm)
   Genes: HMPREF5505_RS09290

3. 13-methyl-3-hydroxy-tetra-decanoyl-ACP hydro-lyase, EC 4.2.1.59
   13-methyl-3-hydroxy-tetra-decanoyl-ACP → 13-methyl-trans-tetra-dec-2-enoyl-ACP + H2O  (cytoplasm)
   Genes: HMPREF5505_RS03065 or HMPREF5505_RS09270

4. 13-methyl-trans-tetra-dec-2-enoyl-ACPNAD+ oxidoreductase (A-specific), EC 1.3.1.9
   13-methyl-trans-tetra-dec-2-enoyl-ACP + H+ + NADH → 13-methyl-tetra-decanoyl-ACP + NAD+  (cytoplasm)
   Genes: HMPREF5505_RS09290

5. 3-hydroxyacyl-[acyl-carrier-protein] dehydratase (n-C14:1), EC 4.2.1.59
   (R)-3-hydroxy-cis-myristol-7-eoyl-[acyl-carrier protein] → H2O + trans-3-cis-7-myristoleoyl-[acyl-carrier protein]  (cytoplasm)
   Genes: HMPREF5505_RS09270 or HMPREF5505_RS03065

6. 3-hydroxyacyl-[acyl-carrier-protein] dehydratase (n-C18:1), EC 4.2.1.59
   (R)-3-hydroxy-cis-vacc-11-enoyl-[acyl-carrier protein] → H2O + trans-3-cis-11-vacceoyl-[acyl-carrier protein]  (cytoplasm)
   Genes: HMPREF5505_RS09270 or HMPREF5505_RS03065

7. 6-methyl-3-hydroxy-octanoyl-ACP hydro-lyase, EC 4.2.1.59
   6-methyl-3-hydroxy-octanoyl-ACP → 6-methyl-trans-oct-2-enoyl-ACP + H2O  (cytoplasm)
   Genes: HMPREF5505_RS09270 or HMPREF5505_RS03065

8. 6-methyl-trans-oct-2-enoyl-ACPNAD+ oxidoreductase (A-specific), EC 1.3.1.9
   6-methyl-trans-oct-2-enoyl-ACP + H+ + NADH → 6-methyl-octanoyl-ACP + NAD+  (cytoplasm)
   Genes: HMPREF5505_RS09290

9. 7-methyl-3-hydroxy-octanoyl-ACP hydro-lyase, EC 4.2.1.59
   7-methyl-3-hydroxy-octanoyl-ACP → 7-methyl-trans-oct-2-enoyl-ACP + H2O  (cytoplasm)
   Genes: HMPREF5505_RS03065 or HMPREF5505_RS09270

10. 7-methyl-trans-oct-2-enoyl-ACPNAD+ oxidoreductase (A-specific), EC 1.3.1.9
   7-methyl-trans-oct-2-enoyl-ACP + H+ + NADH → 7-methyl-octanoyl-ACP + NAD+  (cytoplasm)
   Genes: HMPREF5505_RS09290

11. 9-methyl-3-hydroxy-decanoyl-ACP hydro-lyase, EC 4.2.1.59
   9-methyl-3-hydroxy-decanoyl-ACP → 9-methyl-trans-dec-2-enoyl-ACP + H2O  (cytoplasm)
   Genes: HMPREF5505_RS03065 or HMPREF5505_RS09270

12. 9-methyl-trans-dec-2-enoyl-ACPNAD+ oxidoreductase (A-specific), EC 1.3.1.9
   9-methyl-trans-dec-2-enoyl-ACP + H+ + NADH → 9-methyl-decanoyl-ACP + NAD+  (cytoplasm)
   Genes: HMPREF5505_RS09290

13. enoyl-[acyl-carrier-protein] reductase (NADH) (n-C10:0), EC 1.3.1.9
   H+ + NADH + trans-Dec-2-enoyl-[acyl-carrier protein] → Decanoyl-ACP (n-C10:0ACP) + NAD+  (cytoplasm)
   Genes: HMPREF5505_RS09290

14. 3-oxoacyl-[acyl-carrier-protein] synthase (n-C12:0), EC 2.3.1.41
   Decanoyl-ACP (n-C10:0ACP) + H+ + Malonyl-[acyl-carrier protein] → 3-Oxododecanoyl-[acyl-carrier protein] + acyl carrier protein + CO2  (cytoplasm)
   Genes: HMPREF5505_RS09260

15. 3-oxoacyl-[acyl-carrier-protein] reductase (n-C12:0), EC 1.1.1.100
   3-Oxododecanoyl-[acyl-carrier protein] + H+ + NADPH ⇌ (R)-3-Hydroxydodecanoyl-[acyl-carrier protein] + NADP+  (cytoplasm)
   Genes: HMPREF5505_RS09255

16. 3-hydroxyacyl-[acyl-carrier-protein] dehydratase (n-C12:0), EC 4.2.1.59
   (R)-3-Hydroxydodecanoyl-[acyl-carrier protein] → H2O + trans-Dodec-2-enoyl-[acyl-carrier protein]  (cytoplasm)
   Genes: HMPREF5505_RS09270 or HMPREF5505_RS03065

17. enoyl-[acyl-carrier-protein] reductase (NADH) (n-C12:0), EC 1.3.1.9
   H+ + NADH + trans-Dodec-2-enoyl-[acyl-carrier protein] → Dodecanoyl-ACP (n-C12:0ACP) + NAD+  (cytoplasm)
   Genes: HMPREF5505_RS09290

18. 3-oxoacyl-[acyl-carrier-protein] synthase (n-C14:0), EC 2.3.1.41
   Dodecanoyl-ACP (n-C12:0ACP) + H+ + Malonyl-[acyl-carrier protein] → 3-Oxotetradecanoyl-[acyl-carrier protein] + acyl carrier protein + CO2  (cytoplasm)
   Genes: HMPREF5505_RS09260

19. 3-oxoacyl-[acyl-carrier-protein] reductase (n-C14:0), EC 1.1.1.100
   3-Oxotetradecanoyl-[acyl-carrier protein] + H+ + NADPH ⇌ (R)-3-Hydroxytetradecanoyl-[acyl-carrier protein] + NADP+  (cytoplasm)
   Genes: HMPREF5505_RS09255

20. 3-hydroxyacyl-[acyl-carrier-protein] dehydratase (n-C14:0), EC 4.2.1.59
   (R)-3-Hydroxytetradecanoyl-[acyl-carrier protein] → H2O + trans-Tetradec-2-enoyl-[acyl-carrier protein]  (cytoplasm)
   Genes: HMPREF5505_RS09270 or HMPREF5505_RS03065

21. enoyl-[acyl-carrier-protein] reductase (NADH) (n-C14:0), EC 1.3.1.9
   H+ + NADH + trans-Tetradec-2-enoyl-[acyl-carrier protein] → Myristoyl-ACP (n-C14:0ACP) + NAD+  (cytoplasm)
   Genes: HMPREF5505_RS09290

22. 3-oxoacyl-[acyl-carrier-protein] synthase (n-C16:0), EC 2.3.1.41
   H+ + Malonyl-[acyl-carrier protein] + Myristoyl-ACP (n-C14:0ACP) → 3-Oxohexadecanoyl-[acyl-carrier protein] + acyl carrier protein + CO2  (cytoplasm)
   Genes: HMPREF5505_RS09260

23. 3-oxoacyl-[acyl-carrier-protein] reductase (n-C16:0), EC 1.1.1.100
   3-Oxohexadecanoyl-[acyl-carrier protein] + H+ + NADPH ⇌ R-3-hydroxypalmitoyl-[acyl-carrier protein] + NADP+  (cytoplasm)
   Genes: HMPREF5505_RS09255

24. acyl-[acyl-carrier-protein] synthetase  (n-C14:1), EC 6.2.1.20
   acyl carrier protein + ATP + tetradecenoate (n-C14:1) → AMP + Diphosphate + cis-tetradec-7-enoyl-[acyl-carrier protein] (n-C14:1)  (cytoplasm)
   Genes: HMPREF5505_RS01695 or HMPREF5505_RS09245

25. acyl-[acyl-carrier-protein] synthetase  (n-C16:1)
   acyl carrier protein + ATP + Hexadecenoate (n-C16:1) → AMP + cis-hexadec-9-enoyl-[acyl-carrier protein] (n-C16:1) + Diphosphate  (cytoplasm)
   Genes: HMPREF5505_RS01695 or HMPREF5505_RS09245

26. acyl-[acyl-carrier-protein] synthetase  (n-C12:0), EC 6.2.1.20
   acyl carrier protein + ATP + laurate → AMP + Dodecanoyl-ACP (n-C12:0ACP) + Diphosphate  (cytoplasm)
   Genes: HMPREF5505_RS09245 or HMPREF5505_RS01695

27. acyl-[acyl-carrier-protein] synthetase  (n-C10:0), EC 6.2.1.20
   acyl carrier protein + ATP + Decanoate (n-C10:0) → AMP + Decanoyl-ACP (n-C10:0ACP) + Diphosphate  (cytoplasm)
   Genes: HMPREF5505_RS09245 or HMPREF5505_RS01695

28. 10-methyl-trans-undec-2-enoyl-ACPNAD+ oxidoreductase (A-specific), EC 1.3.1.9
   10-methyl-trans-undec-2-enoyl-ACP + H+ + NADH → 10-methyl-undecanoyl-ACP + NAD+  (cytoplasm)
   Genes: HMPREF5505_RS09290

29. 10-methyl-trans-dodec-2-enoyl-ACPNAD+ oxidoreductase (A-specific), EC 1.3.1.9
   10-methyl-trans-dodec-2-enoyl-ACP + H+ + NADH → 10-methyl-dodecanoyl-ACP + NAD+  (cytoplasm)
   Genes: HMPREF5505_RS09290

30. 11-methyl-trans-dodec-2-enoyl-ACPNAD+ oxidoreductase (A-specific), EC 1.3.1.9
   11-methyl-trans-dodec-2-enoyl-ACP + H+ + NADH → 11-methyl-dodecanoyl-ACP + NAD+  (cytoplasm)
   Genes: HMPREF5505_RS09290

31. 12-methyl-trans-tridec-2-enoyl-ACPNAD+ oxidoreductase (A-specific), EC 1.3.1.9
   12-methyl-trans-tridec-2-enoyl-ACP + H+ + NADH → 12-methyl-tridecanoyl-ACP + NAD+  (cytoplasm)
   Genes: HMPREF5505_RS09290

32. 14-methyl-trans-pentadec-2-enoyl-ACPNAD+ oxidoreductase (A-specific), EC 1.3.1.9
   14-methyl-trans-pentadec-2-enoyl-ACP + H+ + NADH → 14-methyl-pentadecanoyl-ACP + NAD+  (cytoplasm)
   Genes: HMPREF5505_RS09290

33. 14-methyl-trans-hexa-dec-2-enoyl-ACPNAD+ oxidoreductase (A-specific), EC 1.3.1.9
   14-methyl-trans-hexa-dec-2-enoyl-ACP + H+ + NADH → 14-methyl-hexa-decanoyl-ACP + NAD+  (cytoplasm)
   Genes: HMPREF5505_RS09290

34. 15-methyl-trans-hexa-dec-2-enoyl-ACPNAD+ oxidoreductase (A-specific), EC 1.3.1.9
   15-methyl-trans-hexa-dec-2-enoyl-ACP + H+ + NADH → 15-methyl-hexa-decanoyl-ACP + NAD+  (cytoplasm)
   Genes: HMPREF5505_RS09290

35. enoyl-[acyl-carrier-protein] reductase (NADH) (n-C16:0), EC 1.3.1.9
   H+ + NADH + trans-Hexadec-2-enoyl-[acyl-carrier protein] → NAD+ + Palmitoyl-ACP (n-C16:0ACP)  (cytoplasm)
   Genes: HMPREF5505_RS09290

36. 3-oxoacyl-[acyl-carrier-protein] synthase (n-C18:0), EC 2.3.1.41
   H+ + Malonyl-[acyl-carrier protein] + Palmitoyl-ACP (n-C16:0ACP) → 3-Oxooctadecanoyl-[acyl-carrier protein] + acyl carrier protein + CO2  (cytoplasm)
   Genes: HMPREF5505_RS09260

37. 3-oxoacyl-[acyl-carrier-protein] reductase (n-C18:0), EC 1.1.1.100
   3-Oxooctadecanoyl-[acyl-carrier protein] + H+ + NADPH ⇌ (R)-3-Hydroxyoctadecanoyl-[acyl-carrier protein] + NADP+  (cytoplasm)
   Genes: HMPREF5505_RS07880 or HMPREF5505_RS09255

38. 3-hydroxyacyl-[acyl-carrier-protein] dehydratase (n-C18:0), EC 4.2.1.59
   (R)-3-Hydroxyoctadecanoyl-[acyl-carrier protein] → H2O + trans-octadec-2-enoyl-[acyl-carrier protein]  (cytoplasm)
   Genes: HMPREF5505_RS09270 or HMPREF5505_RS03065

39. enoyl-[acyl-carrier-protein] reductase (NADH) (n-C18:0), EC 1.3.1.9
   H+ + NADH + trans-octadec-2-enoyl-[acyl-carrier protein] → NAD+ + Octadecanoyl-ACP (n-C18:0ACP)  (cytoplasm)
   Genes: HMPREF5505_RS09290

40. 4-methyl-trans-pent-2-enoyl-ACPNAD+ oxidoreductase (A-specific), EC 1.3.1.9
   4-methyl-trans-pent-2-enoyl-ACP + H+ + NADH → 4-methyl-pentanoyl-ACP + NAD+  (cytoplasm)
   Genes: HMPREF5505_RS09290

41. 4-methyl-trans-hex-2-enoyl-ACPNAD+ oxidoreductase (A-specific), EC 1.3.1.9
   4-methyl-trans-hex-2-enoyl-ACP + H+ + NADH → 4-methyl-hexanoyl-ACP + NAD+  (cytoplasm)
   Genes: HMPREF5505_RS09290

42. 5-methyl-trans-hex-2-enoyl-ACPNAD+ oxidoreductase (A-specific), EC 1.3.1.9
   5-methyl-trans-hex-2-enoyl-ACP + H+ + NADH → 5-methyl-hexanoyl-ACP + NAD+  (cytoplasm)
   Genes: HMPREF5505_RS09290

43. 6-methyl-trans-hept-2-enoyl-ACPNAD+ oxidoreductase (A-specific), EC 1.3.1.9
   6-methyl-trans-hept-2-enoyl-ACP + H+ + NADH → 6-methyl-heptanoyl-ACP + NAD+  (cytoplasm)
   Genes: HMPREF5505_RS09290

44. 8-methyl-trans-dec-2-enoyl-ACPNAD+ oxidoreductase (A-specific), EC 1.3.1.9
   8-methyl-trans-dec-2-enoyl-ACP + H+ + NADH → 8-methyl-decanoyl-ACP + NAD+  (cytoplasm)
   Genes: HMPREF5505_RS09290

45. 8-methyl-trans-non-2-enoyl-ACPNAD+ oxidoreductase (A-specific), EC 1.3.1.9
   8-methyl-trans-non-2-enoyl-ACP + H+ + NADH → 8-methyl-nonanoyl-ACP + NAD+  (cytoplasm)
   Genes: HMPREF5505_RS09290

46. beta-ketoacyl-ACP synthase, EC 2.3.1.41
   Acetyl-ACP + H+ + Malonyl-[acyl-carrier protein] → acyl carrier protein + Acetoacetyl-ACP + CO2  (cytoplasm)
   Genes: HMPREF5505_RS09260

47. 3-oxoacyl-[acyl-carrier-protein] reductase (n-C4:0), EC 1.1.1.100
   Acetoacetyl-ACP + H+ + NADPH ⇌ (3R)-3-Hydroxyacyl-[acyl-carrier protein] + NADP+  (cytoplasm)
   Genes: HMPREF5505_RS09255

48. 3-hydroxyacyl-[acyl-carrier-protein] dehydratase (n-C4:0), EC 4.2.1.59
   (3R)-3-Hydroxyacyl-[acyl-carrier protein] → But-2-enoyl-[acyl-carrier protein] + H2O  (cytoplasm)
   Genes: HMPREF5505_RS03065 or HMPREF5505_RS09270

49. enoyl-[acyl-carrier-protein] reductase (NADH) (n-C4:0), EC 1.3.1.9
   But-2-enoyl-[acyl-carrier protein] + H+ + NADH → Butyryl-ACP (n-C4:0ACP) + NAD+  (cytoplasm)
   Genes: HMPREF5505_RS09290

50. 3-oxoacyl-[acyl-carrier-protein] synthase (n-C6:0), EC 2.3.1.41
   Butyryl-ACP (n-C4:0ACP) + H+ + Malonyl-[acyl-carrier protein] → 3-Oxohexanoyl-[acyl-carrier protein] + acyl carrier protein + CO2  (cytoplasm)
   Genes: HMPREF5505_RS09260

51. 3-oxoacyl-[acyl-carrier-protein] reductase (n-C6:0), EC 1.1.1.100
   3-Oxohexanoyl-[acyl-carrier protein] + H+ + NADPH ⇌ (R)-3-Hydroxyhexanoyl-[acyl-carrier protein] + NADP+  (cytoplasm)
   Genes: HMPREF5505_RS09255

52. 3-hydroxyacyl-[acyl-carrier-protein] dehydratase (n-C6:0), EC 4.2.1.59
   (R)-3-Hydroxyhexanoyl-[acyl-carrier protein] → H2O + trans-Hex-2-enoyl-[acyl-carrier protein]  (cytoplasm)
   Genes: HMPREF5505_RS03065 or HMPREF5505_RS09270

53. enoyl-[acyl-carrier-protein] reductase (NADH) (n-C6:0), EC 1.3.1.9
   H+ + NADH + trans-Hex-2-enoyl-[acyl-carrier protein] → Hexanoyl-ACP (n-C6:0ACP) + NAD+  (cytoplasm)
   Genes: HMPREF5505_RS09290

54. 3-oxoacyl-[acyl-carrier-protein] synthase (n-C8:0), EC 2.3.1.41
   H+ + Hexanoyl-ACP (n-C6:0ACP) + Malonyl-[acyl-carrier protein] → 3-Oxooctanoyl-[acyl-carrier protein] + acyl carrier protein + CO2  (cytoplasm)
   Genes: HMPREF5505_RS09260

55. 3-oxoacyl-[acyl-carrier-protein] reductase (n-C8:0), EC 1.1.1.100
   3-Oxooctanoyl-[acyl-carrier protein] + H+ + NADPH ⇌ (R)-3-Hydroxyoctanoyl-[acyl-carrier protein] + NADP+  (cytoplasm)
   Genes: HMPREF5505_RS09255

56. 3-hydroxyacyl-[acyl-carrier-protein] dehydratase (n-C8:0), EC 4.2.1.59
   (R)-3-Hydroxyoctanoyl-[acyl-carrier protein] → H2O + trans-Oct-2-enoyl-[acyl-carrier protein]  (cytoplasm)
   Genes: HMPREF5505_RS03065 or HMPREF5505_RS09270

57. enoyl-[acyl-carrier-protein] reductase (NADH) (n-C8:0), EC 1.3.1.9
   H+ + NADH + trans-Oct-2-enoyl-[acyl-carrier protein] → NAD+ + Octanoyl-ACP (n-C8:0ACP)  (cytoplasm)
   Genes: HMPREF5505_RS09290

58. 3-oxoacyl-[acyl-carrier-protein] synthase (n-C10:0), EC 2.3.1.41
   H+ + Malonyl-[acyl-carrier protein] + Octanoyl-ACP (n-C8:0ACP) → 3-Oxodecanoyl-[acyl-carrier protein] + acyl carrier protein + CO2  (cytoplasm)
   Genes: HMPREF5505_RS09260

59. 3-oxoacyl-[acyl-carrier-protein] reductase (n-C10:0), EC 1.1.1.100
   3-Oxodecanoyl-[acyl-carrier protein] + H+ + NADPH ⇌ (R)-3-Hydroxydecanoyl-[acyl-carrier protein] + NADP+  (cytoplasm)
   Genes: HMPREF5505_RS09255

60. Fatty acid biosynthesis (n-C18:0)
   Acetoacetyl-ACP + 23 H+ + 7 Malonyl-[acyl-carrier protein] + 16 NADPH → 7 acyl carrier protein + 7 CO2 + 8 H2O + 16 NADP+ + Octadecanoyl-ACP (n-C18:0ACP)  (cytoplasm)

Genes: HMPREF5505_RS09270, HMPREF5505_RS03065, HMPREF5505_RS09255, HMPREF5505_RS07880, HMPREF5505_RS09260, HMPREF5505_RS01695, HMPREF5505_RS09245, HMPREF5505_RS09290

Subsystem: Fatty acid synthesis